AGORA2 Salmonella bongori serovar 44 z39 : genome-scale metabolic model of Salmonella bongori serovar 44 z39  (version 2.01)
AGORA2 reconstructs the metabolism of human-associated microbes: drafts from KBase/ModelSEED refined with the DEMETER pipeline (Heinken et al. 2023, PMID 36658342).

The model has 1624 reactions, 1371 metabolites and 773 genes. Metabolites by compartment: cytosol 1061, extracellular space 155, periplasm 155.

Subsystems (reactions, genes):
- Transport, periplasmatic: 340, 0
- Glycerophospholipid metabolism: 188, 25
- Exchange/demand reaction: 163, 102
- Fatty acid synthesis: 119, 8
- Nucleotide interconversion: 62, 39
- Glycolysis/gluconeogenesis: 34, 36
- Cell wall biosynthesis: 33, 19
- Arginine and proline metabolism: 32, 29
- Lipopolysaccharide biosynthesis: 30, 23
- Pentose phosphate pathway: 28, 27
- Valine, leucine, and isoleucine metabolism: 26, 22
- Pyruvate metabolism: 23, 30
- Pyrimidine synthesis: 23, 18
- Reactions with no subsystem: 23, 21
- Ubiquinone and other terpenoid-quinone biosynthesis: 22, 16
- Methionine and cysteine metabolism: 21, 19
- Starch and sucrose metabolism: 21, 15
- Folate metabolism: 20, 14
- Citric acid cycle: 19, 26
- Peptide metabolism: 18, 7
- Glycine, serine, alanine, and threonine metabolism: 18, 22
- NAD metabolism: 18, 18
- Histidine metabolism: 15, 13
- Terpenoid backbone biosynthesis: 15, 9
- Pentose and glucuronate interconversions: 14, 15
- Fructose and mannose metabolism: 14, 14
- Vitamin B6 metabolism: 13, 10
- Aminosugar metabolism: 13, 12
- Purine synthesis: 13, 12
- Vitamin B2 metabolism: 12, 13
- Pyrimidine catabolism: 12, 9
- Propanoate metabolism: 11, 15
- Vitamin B12 metabolism: 11, 4
- CoA synthesis: 11, 10
- Phenylalanine metabolism: 11, 15
- Fatty acid oxidation: 10, 7
- Alanine and aspartate metabolism: 10, 11
- Purine catabolism: 9, 9
- Glutamate metabolism: 9, 12
- Tryptophan metabolism: 9, 8
- Thiamine metabolism: 9, 9
- Heme synthesis: 9, 8
- Glutathione metabolism: 8, 12
- Lysine metabolism: 8, 8
- Urea cycle: 7, 8
- Biotin metabolism: 7, 9
- Glyoxylate and dicarboxylate metabolism: 7, 13
- Ascorbate and aldarate metabolism: 6, 4
- Galactose metabolism: 6, 7
- Butanoate metabolism: 5, 7
- Others: 5, 6
- Sulfur metabolism: 5, 7
- Unassigned: 5, 4
- Nucleotide salvage pathway: 4, 4
- Cholesterol metabolism: 4, 3
- Tetrahydrobiopterin metabolism: 3, 2
- Plant polysaccharide degradation: 3, 1
- Inositol phosphate metabolism: 3, 1
- Tyrosine metabolism: 3, 4
- ROS detoxification: 3, 6
- Beta-alanine metabolism: 2, 2
- Biosynthesis of siderophore group nonribosomal peptides: 2, 2
- Nucleotide sugar metabolism: 2, 2
- tRNA Charging: 2, 2
- Drug metabolism: 2, 0
- Nitrogen metabolism: 2, 1
- Carbon fixation pathways in prokaryotes: 1, 2
- Aminobenzoate degradation: 1, 1
- Transport, extracellular: 1, 0
- Benzoate degradation: 1, 1
- Miscellaneous: 1, 2
- Squalene and cholesterol synthesis: 1, 1
- Oxidative phosphorylation: 1, 1
- Lipoate metabolism: 1, 2
- Selenoamino acid metabolism: 1, 1